Biotin metabolism - Aeromonas sanarellii
KEGG pathway asaa00780
Organism: Aeromonas sanarellii (Prokaryotes > Bacteria > other Gammaproteobacteria > Aeromonas)
Genes are placed on KEGG's reference pathway by orthology. The organism may not use every step.
Class: Metabolism > Metabolism of cofactors and vitamins

## Pimeloyl-ACP biosynthesis, BioC-BioH pathway, malonyl-ACP => pimeloyl-ACP (module M00572, partly present)
1) Malonyl-[acyl-carrier protein] => Malonyl-[acp] methyl ester. S-Adenosyl-L-methionine + Malonyl-[acyl-carrier protein] <=> S-Adenosyl-L-homocysteine + Malonyl-[acp] methyl ester (R09543, EC 2.1.1.197). Catalysed by malonyl-CoA O-methyltransferase: bioC (KXJ75_07940).
2) Malonyl-[acp] methyl ester => 3-Ketoglutaryl-[acp] methyl ester. Malonyl-[acp] methyl ester + Malonyl-[acyl-carrier protein] <=> 3-Ketoglutaryl-[acp] methyl ester + CO2 + Acyl-carrier protein (R10115, EC 2.3.1.179, 2.3.1.41). Catalysed by 3-oxoacyl-[acyl-carrier-protein] synthase I: KXJ75_05170, fabB (KXJ75_10155); 3-oxoacyl-[acyl-carrier-protein] synthase II: KXJ75_05185, fabF (KXJ75_11955).
3) 3-Ketoglutaryl-[acp] methyl ester => 3-Hydroxyglutaryl-[acp] methyl ester. 3-Ketoglutaryl-[acp] methyl ester + NADPH + H+ <=> 3-Hydroxyglutaryl-[acp] methyl ester + NADP+ (R10116, EC 1.1.1.100). Catalysed by 3-oxoacyl-[acyl-carrier protein] reductase: KXJ75_05180, fabG (KXJ75_11945).
4) 3-Hydroxyglutaryl-[acp] methyl ester => Enoylglutaryl-[acp] methyl ester. 3-Hydroxyglutaryl-[acp] methyl ester <=> Enoylglutaryl-[acp] methyl ester + H2O (R10117, EC 4.2.1.59). Catalysed by 3-hydroxyacyl-[acyl-carrier-protein] dehydratase: fabZ (KXJ75_17735).
5) Enoylglutaryl-[acp] methyl ester => Glutaryl-[acp] methyl ester. Reaction R10118. No gene is listed for this step.
6) Glutaryl-[acp] methyl ester => 3-Ketopimeloyl-[acp] methyl ester. Glutaryl-[acp] methyl ester + Malonyl-[acyl-carrier protein] <=> 3-Ketopimeloyl-[acp] methyl ester + CO2 + Acyl-carrier protein (R10119, EC 2.3.1.179, 2.3.1.41). Catalysed by 3-oxoacyl-[acyl-carrier-protein] synthase I: KXJ75_05170, fabB; 3-oxoacyl-[acyl-carrier-protein] synthase II: KXJ75_05185, fabF.
7) 3-Ketopimeloyl-[acp] methyl ester => 3-Hydroxypimeloyl-[acp] methyl ester. 3-Ketopimeloyl-[acp] methyl ester + NADPH + H+ <=> 3-Hydroxypimeloyl-[acp] methyl ester + NADP+ (R10120, EC 1.1.1.100). Catalysed by 3-oxoacyl-[acyl-carrier protein] reductase: KXJ75_05180, fabG.
8) 3-Hydroxypimeloyl-[acp] methyl ester => Enoylpimeloyl-[acp] methyl ester. 3-Hydroxypimeloyl-[acp] methyl ester <=> Enoylpimeloyl-[acp] methyl ester + H2O (R10121, EC 4.2.1.59). Catalysed by 3-hydroxyacyl-[acyl-carrier-protein] dehydratase: fabZ.
9) Enoylpimeloyl-[acp] methyl ester => Pimeloyl-[acyl-carrier protein] methyl ester. Reaction R10122. No gene is listed for this step.
10) Pimeloyl-[acyl-carrier protein] methyl ester => Pimeloyl-[acyl-carrier protein]. Pimeloyl-[acyl-carrier protein] methyl ester + H2O <=> Pimeloyl-[acyl-carrier protein] + Methanol (R09725, EC 3.1.1.85). Catalysed by pimeloyl-[acyl-carrier protein] methyl ester esterase: bioH (KXJ75_01295).

## Further reactions
8-Amino-7-oxononanoate => 7,8-Diaminononanoate. S-Adenosyl-L-methionine + 8-Amino-7-oxononanoate <=> S-Adenosyl-4-methylthio-2-oxobutanoate + 7,8-Diaminononanoate (R03231, EC 2.6.1.62). Catalysed by adenosylmethionine---8-amino-7-oxononanoate aminotransferase: bioA (KXJ75_07925).
Dethiobiotin => Biotin. Dethiobiotin + Sulfur donor + 2 S-Adenosyl-L-methionine + 2 e- + 2 H+ <=> Biotin + 2 L-Methionine + 2 5'-Deoxyadenosine (R01078, EC 2.8.1.6). Catalysed by biotin synthase: bioB (KXJ75_07930).
Biotin => Biotinyl-5'-AMP. ATP + Biotin <=> Diphosphate + Biotinyl-5'-AMP (R01074, EC 6.3.4.15). Catalysed by BirA family transcriptional regulator, biotin operon repressor / biotin---[acetyl-CoA-carboxylase] ligase: birA (KXJ75_22805).
Biotinyl-5'-AMP => Holo-[carboxylase]. Biotinyl-5'-AMP + Apo-[carboxylase] <=> AMP + Holo-[carboxylase] (R05145, EC 6.3.4.15). Catalysed by BirA family transcriptional regulator, biotin operon repressor / biotin---[acetyl-CoA-carboxylase] ligase: birA.
